4 hydroxyphenylacetate catabolism in Pseudonocardia spinosispora DSM 44797
Subsystem of EMBL GEMs Pseudonocardia spinosispora DSM 44797, a genome-scale metabolic model of Pseudonocardia spinosispora DSM 44797. It holds 8 reactions and 11 genes.
The model file names no subsystems; reactions are grouped by the subsystem or pathway that their identifiers have in BiGG, VMH, KEGG or MetaCyc, so a group may be only a fragment of its pathway.

- FADH2 + O2 + 4-Hydroxyphenylacetate => FAD + H2O + 3-4-Dihydroxyphenylacetate in the cytosol. 4 hydroxyphenylacetate 3 monooxygenase FADH2 (EC 1.14.14.9), encoded by WP_028933791.1.
- O2 + 3-4-Dihydroxyphenylacetate => H+ + 2-Hydroxy-5-carboxymethylmuconate-Semialdehyde in the cytosol. 3 4 dihydroxyphenylacetate 2 3 dioxygenase (EC 1.13.11.15), encoded by WP_084216352.1.
- H2O + NAD+ + 2-Hydroxy-5-carboxymethylmuconate-Semialdehyde => 2 H+ + NADH + 5-Carboxymethyl-2-hydroxymuconate in the cytosol. 4 carboxy 2 hydroxymuconate 6 semialdehyde dehydrogenase (EC 1.2.1.60), encoded by WP_051342787.1.
- 5-Carboxymethyl-2-hydroxymuconate => 5-Carboxy-2-oxohept-3-enedioate in the cytosol. 5 carboxymethyl 2 hydroxymuconate delta isomerase (EC 5.3.3.10), no gene assigned.
- H+ + 5-Carboxy-2-oxohept-3-enedioate => CO2 + 2-Hydroxyhepta-2-4-dienedioate in the cytosol. 5 carboxy 2 oxohept 3 enedioate decarboxylation, encoded by WP_028932382.1 or WP_028935714.1 or WP_028937186.1.
- H2O + 2-Hydroxyhepta-2-4-dienedioate => 4-Hydroxy-2-ketopimelate in the cytosol. 2hh24dd hydratase, encoded by WP_028933288.1 or WP_028935721.1.
- 4-Hydroxy-2-ketopimelate => Pyruvate + Succinic semialdehyde in the cytosol. 4h2kpi Lyase (EC 4.1.2.52), encoded by WP_028933286.1.
- H+ + NADH + O2 + 4-Hydroxyphenylacetate => H2O + NAD+ + 3-4-Dihydroxyphenylacetate in the cytosol. 4 hydroxyphenylacetate 3 monooxygenase nadh (EC 1.14.14.9), encoded by WP_028933791.1 or WP_028935718.1 or WP_037077381.1 or (WP_028933791.1 and WP_037077381.1).

Genes: WP_028933288.1, WP_028935721.1, WP_028933286.1, WP_028933791.1, WP_051342787.1, WP_084216352.1, WP_028935718.1, WP_037077381.1, WP_028932382.1, WP_028935714.1, WP_028937186.1